Organism: Trifolium pratense
Source: MapMan bin assignment (PLAZA 5.0)

Genes assigned to this bin (1):
- TPR.G25178

MapMan bin: Cellular respiration > oxidative phosphorylation > NADH dehydrogenase complex > module N (electron input) > component NQO1
Identifier: 2.4.1.1.1
Parent bin: Cellular respiration > oxidative phosphorylation > NADH dehydrogenase complex > module N (electron input)
